Organism: Bos taurus

Ligands in cell-cell communication lists:
- CRIPTO: listed by ConnectomeDB2025; inferred from the human pair; PMID 11485994, 11909953, 19035567
- GDF1: listed by ConnectomeDB2025; inferred from the human pair; PMID 17936261
- GDF10 (Growth/differentiation factor 10): listed by ConnectomeDB2025; inferred from the human pair; PMID 22155034
- GDF11: listed by ConnectomeDB2025; inferred from the human pair; PMID 12414726
- GDF3: listed by ConnectomeDB2025; inferred from the human pair; PMID 17936261
- INHBA (Inhibin beta A chain): listed by ConnectomeDB2025; inferred from the human pair; PMID 15196700, 32515349
- INHBB (Inhibin beta B chain): listed by ConnectomeDB2025; inferred from the human pair; PMID 11266516, 15196700
- INHBE: listed by ConnectomeDB2025; inferred from the human pair; PMID 9748228
- MSTN (Growth/differentiation factor 8): listed by ConnectomeDB2025; inferred from the human pair; PMID 14517293
- NODAL: listed by ConnectomeDB2025; inferred from the human pair; PMID 11485994, 11952836

Receptor: ACVR1B